A KEGG organism pathway
Organism: Aminobacter sp. MSH1 (Prokaryotes > Bacteria > Alphaproteobacteria > Aminobacter)
Derived from the reference map by orthology, which does not show that the pathway is active here.

Reactions
- L-Tyrosine => L-Tyrosyl-tRNA(Tyr). ATP + L-Tyrosine + tRNA(Tyr) <=> AMP + Diphosphate + L-Tyrosyl-tRNA(Tyr) (R02918, EC 6.1.1.1). Catalysed by tyrosyl-tRNA synthetase: tyrS (CO731_03889).
- L-Alanine => L-Alanyl-tRNA. ATP + L-Alanine + tRNA(Ala) <=> AMP + Diphosphate + L-Alanyl-tRNA (R03038, EC 6.1.1.7). Catalysed by alanyl-tRNA synthetase: alaS_2 (CO731_03870).
- L-Arginine => L-Arginyl-tRNA(Arg). ATP + L-Arginine + tRNA(Arg) <=> AMP + Diphosphate + L-Arginyl-tRNA(Arg) (R03646, EC 6.1.1.19). Catalysed by arginyl-tRNA synthetase: argS (CO731_03757).
- L-Asparaginyl-tRNA(Asn) => L-Aspartyl-tRNA(Asn). L-Asparaginyl-tRNA(Asn) + L-Glutamate + Orthophosphate + ADP <=> L-Aspartyl-tRNA(Asn) + L-Glutamine + ATP + H2O (R04212, EC 6.3.5.6). Catalysed by aspartyl-tRNA(Asn)/glutamyl-tRNA(Gln) amidotransferase subunit A: atzE (CO731_02706), gatA_2 (CO731_03320), gatA_4 (CO731_05522); aspartyl-tRNA(Asn)/glutamyl-tRNA(Gln) amidotransferase subunit B: gatB (CO731_03793); aspartyl-tRNA(Asn)/glutamyl-tRNA(Gln) amidotransferase subunit C: gatC (CO731_03319).
- L-Cysteine => L-Cysteinyl-tRNA(Cys). ATP + L-Cysteine + tRNA(Cys) <=> AMP + Diphosphate + L-Cysteinyl-tRNA(Cys) (R03650, EC 6.1.1.16). Catalysed by cysteinyl-tRNA synthetase: cysS (CO731_04246).
- Glutaminyl-tRNA => L-Glutamyl-tRNA(Gln). Glutaminyl-tRNA + L-Glutamate + Orthophosphate + ADP <=> L-Glutamyl-tRNA(Gln) + L-Glutamine + ATP + H2O (R03905, EC 6.3.5.7). Catalysed by aspartyl-tRNA(Asn)/glutamyl-tRNA(Gln) amidotransferase subunit A: atzE, gatA_2, gatA_4; aspartyl-tRNA(Asn)/glutamyl-tRNA(Gln) amidotransferase subunit B: gatB; aspartyl-tRNA(Asn)/glutamyl-tRNA(Gln) amidotransferase subunit C: gatC.
- Glycine => Glycyl-tRNA(Gly). ATP + Glycine + tRNA(Gly) <=> AMP + Diphosphate + Glycyl-tRNA(Gly) (R03654, EC 6.1.1.14). Catalysed by glycyl-tRNA synthetase alpha chain: glyQ (CO731_04600); glycyl-tRNA synthetase beta chain: glyS (CO731_04598).
- L-Histidine => L-Histidyl-tRNA(His). ATP + L-Histidine + tRNA(His) <=> AMP + Diphosphate + L-Histidyl-tRNA(His) (R03655, EC 6.1.1.21). Catalysed by histidyl-tRNA synthetase: hisS (CO731_04738).
- L-Isoleucine => L-Isoleucyl-tRNA(Ile). ATP + L-Isoleucine + tRNA(Ile) <=> AMP + Diphosphate + L-Isoleucyl-tRNA(Ile) (R03656, EC 6.1.1.5). Catalysed by isoleucyl-tRNA synthetase: ileS (CO731_04123).
- L-Leucine => L-Leucyl-tRNA. ATP + L-Leucine + tRNA(Leu) <=> AMP + Diphosphate + L-Leucyl-tRNA (R03657, EC 6.1.1.4). Catalysed by leucyl-tRNA synthetase: leuS (CO731_01203).
- L-Lysine => L-Lysyl-tRNA. ATP + L-Lysine + tRNA(Lys) <=> AMP + Diphosphate + L-Lysyl-tRNA (R03658, EC 6.1.1.6). Catalysed by lysyl-tRNA synthetase, class I: lysS (CO731_05057).
- L-Methionine => L-Methionyl-tRNA. ATP + L-Methionine + tRNA(Met) <=> AMP + Diphosphate + L-Methionyl-tRNA (R03659, EC 6.1.1.10). Catalysed by methionyl-tRNA synthetase: metG_2 (CO731_03514).
- L-Methionyl-tRNA + 10-Formyltetrahydrofolate <=> Tetrahydrofolate + N-Formylmethionyl-tRNA (R03940, EC 2.1.2.9). Catalysed by methionyl-tRNA formyltransferase: fmt_1 (CO731_01160), fmt_2 (CO731_05224).
- L-Phenylalanine => L-Phenylalanyl-tRNA(Phe). ATP + L-Phenylalanine + tRNA(Phe) <=> AMP + Diphosphate + L-Phenylalanyl-tRNA(Phe) (R03660, EC 6.1.1.20). Catalysed by phenylalanyl-tRNA synthetase alpha chain: pheS (CO731_00876); phenylalanyl-tRNA synthetase beta chain: pheT (CO731_00874).
- L-Proline => L-Prolyl-tRNA(Pro). ATP + L-Proline + tRNA(Pro) <=> AMP + Diphosphate + L-Prolyl-tRNA(Pro) (R03661, EC 6.1.1.15). Catalysed by prolyl-tRNA synthetase: proS (CO731_02928).
- L-Serine => L-Seryl-tRNA(Ser). ATP + L-Serine + tRNA(Ser) <=> AMP + Diphosphate + L-Seryl-tRNA(Ser) (R03662, EC 6.1.1.11). Catalysed by seryl-tRNA synthetase: serS (CO731_03748).
- L-Threonine => L-Threonyl-tRNA(Thr). ATP + L-Threonine + tRNA(Thr) <=> AMP + Diphosphate + L-Threonyl-tRNA(Thr) (R03663, EC 6.1.1.3). Catalysed by threonyl-tRNA synthetase: thrS (CO731_03675).
- L-Tryptophan => L-Tryptophanyl-tRNA(Trp). ATP + L-Tryptophan + tRNA(Trp) <=> AMP + Diphosphate + L-Tryptophanyl-tRNA(Trp) (R03664, EC 6.1.1.2). Catalysed by tryptophanyl-tRNA synthetase: trpS (CO731_00535).
- L-Valine => L-Valyl-tRNA(Val). ATP + L-Valine + tRNA(Val) <=> AMP + Diphosphate + L-Valyl-tRNA(Val) (R03665, EC 6.1.1.9). Catalysed by valyl-tRNA synthetase: valS (CO731_03766).
- L-Aspartate => L-Aspartyl-tRNA(Asp). tRNA(Asp) + L-Aspartate + ATP <=> L-Aspartyl-tRNA(Asp) + Diphosphate + AMP (R05577, EC 6.1.1.12). Catalysed by aspartyl-tRNA synthetase: aspS (CO731_03983).
- L-Glutamate => L-Glutamyl-tRNA(Glu). tRNA(Glu) + L-Glutamate + ATP <=> L-Glutamyl-tRNA(Glu) + Diphosphate + AMP (R05578, EC 6.1.1.17). Catalysed by glutamyl-tRNA synthetase: gltX1_2 (CO731_03278), gltX (CO731_03358).
- L-Serine => L-Seryl-tRNA(Sec). ATP + L-Serine + tRNA(Sec) <=> AMP + Diphosphate + L-Seryl-tRNA(Sec) (R08218, EC 6.1.1.11). Catalysed by seryl-tRNA synthetase: serS.

Other genes on the map
- CO731_01916: tRNA-Ile [K14227]
- CO731_00689: tRNA-Met [K14230]
- CO731_03593: tRNA-Trp [K14235]
- CO731_03598: tRNA-Tyr [K14236]

The pathway described above: Aminoacyl-tRNA biosynthesis - Aminobacter sp. MSH1
KEGG pathway amih00970
Class: Genetic Information Processing > Translation
